Acarbose and validamycin biosynthesis - Methylobacterium organophilum
KEGG pathway mog00525
Organism: Methylobacterium organophilum (Prokaryotes > Bacteria > Alphaproteobacteria > Methylobacterium)
Projected from a reference pathway through KEGG orthologs, so not all of it need apply to this organism.
Class: Metabolism > Biosynthesis of other secondary metabolites

[Reactions]
D-Glucose 1-phosphate => dTDP-glucose. dTTP + D-Glucose 1-phosphate <=> Diphosphate + dTDP-glucose (R02328, EC 2.7.7.24). Catalysed by glucose-1-phosphate thymidylyltransferase: rfbA (MMB17_02775), rfbA (MMB17_04605).
dTDP-glucose => dTDP-4-oxo-6-deoxy-D-glucose. dTDP-glucose <=> dTDP-4-oxo-6-deoxy-D-glucose + H2O (R06513, EC 4.2.1.46). Catalysed by dTDP-glucose 4,6-dehydratase: rfbB (MMB17_02785), rfbB (MMB17_08140).
